Organism: Rhizobium sophoriradicis. Proteins placed by automatic annotation (unreviewed entries).

Member: ureidoglycolate lyase (EC 4.3.2.3). Genes: allA (CPT34_05955, A0A2A5KYL8)
  (S)-ureidoglycolate = urea + glyoxylate [RHEA:11304]

Pathway: (S)-allantoin degradation (nitrogen metabolism) in Rhizobium sophoriradicis.
